beta-Alanine metabolism in Cryptococcus gattii serotype B (strain WM276 / ATCC MYA-4071)
Subsystem of Path2Models BMID000000142614, a genome-scale metabolic model of Cryptococcus gattii serotype B (strain WM276 / ATCC MYA-4071). It holds 14 reactions and 15 genes.
The model assigns no subsystems; reactions are grouped by the KEGG pathway of their KEGG reaction, so a group may be only a fragment of its pathway. Arrows are two-way because the pipeline did not curate directions.

reaction | equation | compartment | EC | gene rule | PMID
MNXR1580_i: 5,6-Dihydrouracil amidohydrolase | H2O + 5,6-dihydrouracil ⇌ H(+) + N-carbamoyl-beta-alaninate | intracellular | 3.5.2.2 | CGB_F4660C | -
MNXR337_i: 4-aminobutanal:NAD+ 1-oxidoreductase | H2O + 4-ammoniobutanal + NAD(+) ⇌ 2 H(+) + NADH(2-) + 4-aminobutanoate | intracellular | 1.2.1.-, 1.2.1.19, 1.2.1.3 | CGB_A8240C | -
MNXR3607_i: 3-Oxopropanoate:NAD+ oxidoreductase (decarboxylating, CoA-acetylating) | CoA + 3-oxopropanoate + NAD(+) ⇌ NADH(2-) + CO(2) + acetyl-CoA(4-) | intracellular | 1.2.1.-, 1.2.1.18, 1.2.1.27 | CGB_D4440C or CGB_H3010C | -
MNXR5704_i: 3-Oxopropanoate:NADP+ oxidoreductase (decarboxylating, CoA-acetylating) | CO(2) + acetyl-CoA(4-) + NADPH ⇌ CoA + 3-oxopropanoate + NADP(+) | intracellular | 1.2.1.-, 1.2.1.18 | CGB_D4440C or CGB_H3010C | -
MNXR32735_i: beta-alanine:2-oxoglutarate aminotransferase | 3-oxopropanoate + L-glutamate ⇌ beta-alanine zwitterion + 2-oxoglutarate | intracellular | 2.6.1.19, 2.6.1.55 | CGB_C6790W or CGB_D4450W or CGB_E2380C | -
MNXR4088_i: (R)-Pantoate:beta-alanine ligase (AMP-forming) | H(+) + diphosphate(3-) + AMP + (R)-pantothenate ⇌ beta-alanine zwitterion + ATP + (R)-pantoate | intracellular | 6.3.2.1 | CGB_I1230W | -
MNXR855_i: L-aspartate 1-carboxy-lyase (beta-alanine-forming) | H(+) + L-aspartate(1-) ⇌ CO(2) + beta-alanine zwitterion | intracellular | 4.1.1.11, 4.1.1.15 | CGB_J0580C | -
MNXR938_i: 3-aminopropanal:NAD+ oxidoreductase | H2O + 3-ammoniopropanal + NAD(+) ⇌ 2 H(+) + NADH(2-) + beta-alanine zwitterion | intracellular | 1.2.1.-, 1.2.1.19, 1.2.1.3, 1.2.1.5, 1.2.1.8 | CGB_A8240C | -
MNXR738_i: L-Alanine:3-oxopropanoate aminotransferase | 3-oxopropanoate + L-alanine zwitterion ⇌ beta-alanine zwitterion + pyruvate | intracellular | 2.6.1.18 | CGB_C6790W or CGB_D4450W or CGB_E2380C | -
MNXR4895_i: S-adenosylmethioninamine:spermidine 3-aminopropyltransferase | H(+) + 5'-S-methyl-5'-thioadenosine + spermine(4+) ⇌ spermidine(3+) + S-adenosylmethioninaminium | intracellular | 2.5.1.16, 2.5.1.22 | CGB_G5220C | -
MNXR55842_i: Propanoyl-CoA:(acceptor) 2,3-oxidoreductase | H(+) + propionyl-CoA(4-) + FAD ⇌ H(+) + FADH2 + acryloyl-CoA(4-) | intracellular | 1.3.8.7, 1.3.99.3 | CGB_D8360C | -
MNXR4458_i: 3-Hydroxypropionyl-CoA hydro-lyase | H2O + acryloyl-CoA(4-) ⇌ 3-hydroxypropanoyl-CoA(4-) | intracellular | 4.2.1.116, 4.2.1.17 | CGB_H0630W | -
MNXR160_i: R03158 | H(+) + CoA + 3-hydroxypropanoate ⇌ 3-hydroxypropanoyl-CoA(4-) + H2O | intracellular | 3.1.2.4 | CGB_B3420C | -
MNXR17_i: primary-amine oxidase | H2O + propane-1,3-diamine + dioxygen ⇌ NH4(+) + hydrogen peroxide + 3-ammoniopropanal | intracellular | 1.4.3.21, 1.4.3.22, 1.4.3.6 | CGB_D2000W or CGB_G5250W | -